maker-scaffold10236-snap-gene-1.13 targets (part 7 of 8)
Eragrostis tef, PlantRegMap

Method: promoter scan with the factor's binding motif, no further support

Genes with the motif in their promoter, continued:
maker-scaffold738-augustus-gene-0.31, maker-scaffold738-augustus-gene-1.33, maker-scaffold738-augustus-gene-1.35, maker-scaffold738-augustus-gene-1.37, maker-scaffold738-augustus-gene-2.50, maker-scaffold738-snap-gene-1.48, maker-scaffold738-snap-gene-1.51, maker-scaffold7380-augustus-gene-0.14, maker-scaffold7388-augustus-gene-1.33, maker-scaffold7388-snap-gene-0.67, maker-scaffold7398-snap-gene-0.41, maker-scaffold740-snap-gene-1.35, maker-scaffold7401-augustus-gene-0.37, maker-scaffold7401-snap-gene-0.40, maker-scaffold7401-snap-gene-0.42, maker-scaffold7401-snap-gene-1.34, maker-scaffold7403-augustus-gene-0.7, maker-scaffold7408-augustus-gene-0.38, maker-scaffold741-augustus-gene-0.26, maker-scaffold7413-augustus-gene-0.32, maker-scaffold7415-snap-gene-0.29, maker-scaffold7419-snap-gene-0.28, maker-scaffold7420-snap-gene-0.28, maker-scaffold7427-snap-gene-0.50, maker-scaffold743-augustus-gene-1.35,
maker-scaffold7430-snap-gene-0.6, maker-scaffold7431-augustus-gene-0.32, maker-scaffold7433-augustus-gene-0.35, maker-scaffold7433-augustus-gene-0.36, maker-scaffold7433-snap-gene-0.46, maker-scaffold7437-snap-gene-1.32, maker-scaffold7442-snap-gene-0.5, maker-scaffold7455-snap-gene-0.22, maker-scaffold7456-snap-gene-0.22, maker-scaffold746-augustus-gene-0.41, maker-scaffold746-augustus-gene-0.44, maker-scaffold746-snap-gene-0.55, maker-scaffold747-augustus-gene-1.30, maker-scaffold7471-augustus-gene-0.14, maker-scaffold7471-snap-gene-0.18, maker-scaffold7488-augustus-gene-0.23, maker-scaffold7491-augustus-gene-0.12, maker-scaffold7491-snap-gene-0.13, maker-scaffold7492-snap-gene-0.40, maker-scaffold7493-augustus-gene-0.11, maker-scaffold7493-snap-gene-0.12, maker-scaffold7496-snap-gene-0.14, maker-scaffold7497-snap-gene-0.31, maker-scaffold75-snap-gene-1.42, maker-scaffold750-augustus-gene-1.37,
maker-scaffold750-snap-gene-1.46, maker-scaffold7501-snap-gene-0.8, maker-scaffold7505-augustus-gene-0.31, maker-scaffold7505-augustus-gene-0.36, maker-scaffold7530-snap-gene-0.26, maker-scaffold7540-snap-gene-0.16, maker-scaffold7541-augustus-gene-0.16, maker-scaffold7545-augustus-gene-0.40, maker-scaffold7551-augustus-gene-0.23, maker-scaffold7551-augustus-gene-0.26, maker-scaffold7555-snap-gene-0.8, maker-scaffold756-augustus-gene-0.38, maker-scaffold756-augustus-gene-3.40, maker-scaffold756-augustus-gene-3.41, maker-scaffold756-snap-gene-3.44, maker-scaffold756-snap-gene-3.45, maker-scaffold756-snap-gene-3.49, maker-scaffold7573-augustus-gene-0.8, maker-scaffold7587-augustus-gene-1.22, maker-scaffold759-augustus-gene-1.36, maker-scaffold759-snap-gene-0.37, maker-scaffold7590-snap-gene-0.8, maker-scaffold7591-augustus-gene-1.34, maker-scaffold7591-snap-gene-1.47, maker-scaffold7591-snap-gene-1.52,
maker-scaffold7591-snap-gene-1.55, maker-scaffold7598-snap-gene-0.34, maker-scaffold7598-snap-gene-0.37, maker-scaffold7598-snap-gene-0.40, maker-scaffold7605-snap-gene-0.17, maker-scaffold7613-augustus-gene-0.37, maker-scaffold7613-snap-gene-0.44, maker-scaffold7619-augustus-gene-0.38, maker-scaffold762-augustus-gene-2.36, maker-scaffold762-snap-gene-1.39, maker-scaffold7626-snap-gene-1.24, maker-scaffold763-augustus-gene-1.24, maker-scaffold763-snap-gene-1.28, maker-scaffold7630-augustus-gene-0.8, maker-scaffold7631-snap-gene-1.40, maker-scaffold7636-snap-gene-0.25, maker-scaffold7646-augustus-gene-0.19, maker-scaffold7646-augustus-gene-0.20, maker-scaffold765-augustus-gene-0.17, maker-scaffold765-augustus-gene-1.8, maker-scaffold765-snap-gene-0.20, maker-scaffold7657-augustus-gene-0.19, maker-scaffold7662-augustus-gene-0.41, maker-scaffold7662-augustus-gene-1.16, maker-scaffold7662-snap-gene-0.47,
maker-scaffold7662-snap-gene-1.21, maker-scaffold7671-augustus-gene-0.3, maker-scaffold7674-augustus-gene-0.13, maker-scaffold768-snap-gene-1.25, maker-scaffold7685-augustus-gene-0.14, maker-scaffold7686-augustus-gene-0.34, maker-scaffold7686-augustus-gene-1.40, maker-scaffold7686-augustus-gene-1.48, maker-scaffold7686-snap-gene-1.56, maker-scaffold7689-augustus-gene-0.43, maker-scaffold7695-snap-gene-0.21, maker-scaffold77-augustus-gene-1.30, maker-scaffold77-snap-gene-1.41, maker-scaffold770-augustus-gene-0.43, maker-scaffold770-snap-gene-0.54, maker-scaffold7700-augustus-gene-0.28, maker-scaffold7705-augustus-gene-1.42, maker-scaffold7705-snap-gene-0.28, maker-scaffold7705-snap-gene-1.52, maker-scaffold7706-snap-gene-0.28, maker-scaffold7707-augustus-gene-0.37, maker-scaffold7725-snap-gene-0.0, maker-scaffold773-snap-gene-0.32, maker-scaffold773-snap-gene-0.35, maker-scaffold774-augustus-gene-0.40,
maker-scaffold774-augustus-gene-0.46, maker-scaffold7746-augustus-gene-1.12, maker-scaffold7746-augustus-gene-1.13, maker-scaffold775-snap-gene-0.23, maker-scaffold775-snap-gene-0.24, maker-scaffold7756-augustus-gene-0.22, maker-scaffold7758-snap-gene-0.17, maker-scaffold776-snap-gene-0.31, maker-scaffold7779-augustus-gene-0.15, maker-scaffold7786-augustus-gene-1.20, maker-scaffold7786-snap-gene-0.32, maker-scaffold779-snap-gene-0.32, maker-scaffold779-snap-gene-0.34, maker-scaffold779-snap-gene-0.37, maker-scaffold7791-augustus-gene-0.10, maker-scaffold7794-augustus-gene-0.17, maker-scaffold7796-snap-gene-0.10, maker-scaffold780-snap-gene-1.30, maker-scaffold7805-augustus-gene-0.16, maker-scaffold7808-snap-gene-0.6, maker-scaffold781-augustus-gene-3.34, maker-scaffold781-snap-gene-3.43, maker-scaffold781-snap-gene-5.39, maker-scaffold7819-augustus-gene-0.29, maker-scaffold7819-augustus-gene-0.36,
maker-scaffold7819-snap-gene-0.40, maker-scaffold7823-augustus-gene-1.17, maker-scaffold7823-snap-gene-0.39, maker-scaffold7823-snap-gene-0.45, maker-scaffold783-augustus-gene-0.27, maker-scaffold783-augustus-gene-1.47, maker-scaffold783-snap-gene-2.27, maker-scaffold7833-augustus-gene-0.26, maker-scaffold7837-augustus-gene-0.24, maker-scaffold7837-augustus-gene-0.25, maker-scaffold7837-snap-gene-0.28, maker-scaffold784-snap-gene-0.40, maker-scaffold784-snap-gene-0.42, maker-scaffold7841-augustus-gene-0.12, maker-scaffold7842-augustus-gene-0.23, maker-scaffold7842-augustus-gene-2.35, maker-scaffold7842-augustus-gene-2.39, maker-scaffold7842-snap-gene-0.27, maker-scaffold7847-augustus-gene-0.27, maker-scaffold786-augustus-gene-0.30, maker-scaffold786-augustus-gene-1.31, maker-scaffold786-snap-gene-1.33, maker-scaffold7871-snap-gene-0.28, maker-scaffold7873-snap-gene-0.2, maker-scaffold7874-augustus-gene-1.27,
maker-scaffold7874-augustus-gene-1.28, maker-scaffold7878-augustus-gene-0.47, maker-scaffold788-augustus-gene-1.34, maker-scaffold7881-augustus-gene-0.14, maker-scaffold7883-augustus-gene-0.20, maker-scaffold7889-augustus-gene-0.11, maker-scaffold789-snap-gene-1.29, maker-scaffold7892-augustus-gene-0.41, maker-scaffold7907-augustus-gene-0.5, maker-scaffold7909-augustus-gene-0.26, maker-scaffold791-snap-gene-0.26, maker-scaffold7923-snap-gene-0.19, maker-scaffold7931-snap-gene-0.35, maker-scaffold7931-snap-gene-1.47, maker-scaffold7931-snap-gene-2.18, maker-scaffold7933-augustus-gene-0.42, maker-scaffold7933-snap-gene-0.48, maker-scaffold7933-snap-gene-0.55, maker-scaffold7938-snap-gene-0.33, maker-scaffold7939-augustus-gene-0.25, maker-scaffold7943-augustus-gene-0.23, maker-scaffold7947-snap-gene-0.5, maker-scaffold7949-snap-gene-0.45, maker-scaffold7957-augustus-gene-0.29, maker-scaffold7957-snap-gene-0.30,
maker-scaffold796-snap-gene-0.19, maker-scaffold7963-snap-gene-0.39, maker-scaffold7968-augustus-gene-1.34, maker-scaffold7971-augustus-gene-0.18, maker-scaffold7971-snap-gene-0.23, maker-scaffold798-augustus-gene-0.26, maker-scaffold7986-augustus-gene-0.20, maker-scaffold7989-augustus-gene-0.34, maker-scaffold7989-augustus-gene-1.30, maker-scaffold8-augustus-gene-0.50, maker-scaffold80-snap-gene-0.36, maker-scaffold800-snap-gene-1.30, maker-scaffold8000-snap-gene-0.25, maker-scaffold8012-augustus-gene-1.37, maker-scaffold8012-snap-gene-0.32, maker-scaffold8012-snap-gene-0.36, maker-scaffold8012-snap-gene-1.44, maker-scaffold8018-snap-gene-0.36, maker-scaffold8018-snap-gene-1.31, maker-scaffold8020-snap-gene-0.27, maker-scaffold803-augustus-gene-0.31, maker-scaffold803-augustus-gene-0.33, maker-scaffold803-snap-gene-1.63, maker-scaffold8032-snap-gene-1.28, maker-scaffold8032-snap-gene-1.29,
maker-scaffold8051-snap-gene-0.18, maker-scaffold8058-augustus-gene-0.10, maker-scaffold806-augustus-gene-0.35, maker-scaffold806-augustus-gene-1.33, maker-scaffold806-augustus-gene-2.32, maker-scaffold806-snap-gene-1.48, maker-scaffold806-snap-gene-2.34, maker-scaffold8062-augustus-gene-0.38, maker-scaffold8062-snap-gene-0.43, maker-scaffold8073-augustus-gene-1.18, maker-scaffold8075-snap-gene-0.17, maker-scaffold8077-augustus-gene-1.35, maker-scaffold8077-snap-gene-0.37, maker-scaffold8089-snap-gene-0.54, maker-scaffold809-snap-gene-0.37, maker-scaffold8093-augustus-gene-0.2, maker-scaffold8095-snap-gene-0.45, maker-scaffold8095-snap-gene-0.48, maker-scaffold8096-augustus-gene-0.38, maker-scaffold8098-snap-gene-0.29, maker-scaffold8098-snap-gene-0.30, maker-scaffold8103-augustus-gene-0.9, maker-scaffold8110-snap-gene-0.17, maker-scaffold8112-augustus-gene-0.23, maker-scaffold8112-augustus-gene-0.26,
maker-scaffold8112-snap-gene-0.31, maker-scaffold812-augustus-gene-1.39, maker-scaffold812-snap-gene-1.40, maker-scaffold812-snap-gene-2.34, maker-scaffold812-snap-gene-2.37, maker-scaffold8125-snap-gene-0.18, maker-scaffold813-augustus-gene-2.13, maker-scaffold8136-snap-gene-0.19, maker-scaffold814-augustus-gene-1.19, maker-scaffold814-snap-gene-1.20, maker-scaffold814-snap-gene-1.22, maker-scaffold815-augustus-gene-2.19, maker-scaffold815-snap-gene-1.53, maker-scaffold8154-snap-gene-0.26, maker-scaffold8157-augustus-gene-0.17, maker-scaffold816-augustus-gene-0.32, maker-scaffold816-augustus-gene-0.37, maker-scaffold816-snap-gene-1.55, maker-scaffold818-augustus-gene-1.12, maker-scaffold8181-augustus-gene-0.25, maker-scaffold8184-augustus-gene-0.13, maker-scaffold8186-augustus-gene-0.42, maker-scaffold8186-augustus-gene-0.46, maker-scaffold8186-snap-gene-0.50, maker-scaffold8187-augustus-gene-0.21,
maker-scaffold8188-augustus-gene-0.17, maker-scaffold8193-augustus-gene-0.20, maker-scaffold82-augustus-gene-0.24, maker-scaffold82-augustus-gene-1.17, maker-scaffold82-snap-gene-0.31, maker-scaffold82-snap-gene-1.25, maker-scaffold82-snap-gene-2.40, maker-scaffold82-snap-gene-3.25, maker-scaffold8200-snap-gene-0.10, maker-scaffold8200-snap-gene-0.9, maker-scaffold8209-snap-gene-0.7, maker-scaffold821-augustus-gene-0.34, maker-scaffold822-augustus-gene-1.45, maker-scaffold822-snap-gene-0.36, maker-scaffold822-snap-gene-1.55, maker-scaffold8224-augustus-gene-0.16, maker-scaffold823-augustus-gene-0.8, maker-scaffold8230-snap-gene-0.20, maker-scaffold8236-augustus-gene-0.23, maker-scaffold8242-snap-gene-0.9, maker-scaffold8249-snap-gene-0.27, maker-scaffold8252-augustus-gene-0.30, maker-scaffold8257-snap-gene-0.19, maker-scaffold826-augustus-gene-0.32, maker-scaffold826-snap-gene-0.35,
maker-scaffold8262-snap-gene-1.17, maker-scaffold8262-snap-gene-1.18, maker-scaffold8269-augustus-gene-0.41, maker-scaffold8269-snap-gene-0.65, maker-scaffold827-snap-gene-0.43, maker-scaffold827-snap-gene-0.45, maker-scaffold8270-augustus-gene-0.37, maker-scaffold8279-augustus-gene-0.32, maker-scaffold828-snap-gene-0.60, maker-scaffold828-snap-gene-0.76, maker-scaffold8282-snap-gene-0.26, maker-scaffold8295-snap-gene-0.27, maker-scaffold830-augustus-gene-1.9, maker-scaffold830-snap-gene-0.39, maker-scaffold8313-snap-gene-0.14, maker-scaffold832-augustus-gene-0.37, maker-scaffold8322-augustus-gene-0.23, maker-scaffold8324-augustus-gene-0.19, maker-scaffold8332-augustus-gene-0.31, maker-scaffold8350-snap-gene-0.22, maker-scaffold8353-augustus-gene-0.29, maker-scaffold8353-augustus-gene-0.30, maker-scaffold8358-augustus-gene-0.16, maker-scaffold8358-augustus-gene-0.18, maker-scaffold836-snap-gene-0.23,
maker-scaffold836-snap-gene-1.13, maker-scaffold836-snap-gene-1.14, maker-scaffold836-snap-gene-1.15, maker-scaffold8367-augustus-gene-0.26, maker-scaffold8367-augustus-gene-0.29, maker-scaffold8367-augustus-gene-0.30, maker-scaffold837-augustus-gene-0.19, maker-scaffold8371-snap-gene-0.28, maker-scaffold8371-snap-gene-0.29, maker-scaffold8372-snap-gene-1.18, maker-scaffold8372-snap-gene-1.19, maker-scaffold8380-augustus-gene-0.17, maker-scaffold839-augustus-gene-1.33, maker-scaffold839-augustus-gene-1.37, maker-scaffold839-snap-gene-2.20, maker-scaffold8398-snap-gene-0.42, maker-scaffold84-augustus-gene-1.13, maker-scaffold84-snap-gene-0.54, maker-scaffold84-snap-gene-1.16, maker-scaffold8402-augustus-gene-0.18, maker-scaffold8403-augustus-gene-0.29, maker-scaffold8403-augustus-gene-0.33, maker-scaffold8403-snap-gene-0.45, maker-scaffold8403-snap-gene-0.47, maker-scaffold8404-augustus-gene-0.37,
maker-scaffold8404-snap-gene-0.52, maker-scaffold8404-snap-gene-0.53, maker-scaffold8420-augustus-gene-0.40, maker-scaffold8420-snap-gene-0.48, maker-scaffold8420-snap-gene-0.50, maker-scaffold8421-snap-gene-0.27, maker-scaffold843-snap-gene-0.30, maker-scaffold8431-snap-gene-0.24, maker-scaffold8439-augustus-gene-0.11, maker-scaffold8444-augustus-gene-0.33, maker-scaffold8457-snap-gene-0.28, maker-scaffold846-augustus-gene-0.22, maker-scaffold8462-augustus-gene-0.28, maker-scaffold8462-augustus-gene-0.31, maker-scaffold8462-augustus-gene-0.32, maker-scaffold8462-augustus-gene-0.35, maker-scaffold847-snap-gene-0.32, maker-scaffold847-snap-gene-0.33, maker-scaffold8478-augustus-gene-0.39, maker-scaffold8478-snap-gene-0.43, maker-scaffold8490-augustus-gene-0.13, maker-scaffold8490-augustus-gene-0.16, maker-scaffold8492-snap-gene-0.48, maker-scaffold8492-snap-gene-0.49, maker-scaffold8492-snap-gene-0.55,
maker-scaffold85-snap-gene-0.13, maker-scaffold850-augustus-gene-0.23, maker-scaffold850-augustus-gene-0.27, maker-scaffold850-augustus-gene-0.30, maker-scaffold8505-snap-gene-0.28, maker-scaffold8510-snap-gene-0.17, maker-scaffold853-augustus-gene-0.6, maker-scaffold8536-snap-gene-0.9, maker-scaffold8538-snap-gene-0.27, maker-scaffold8549-augustus-gene-0.32, maker-scaffold8549-augustus-gene-0.37, maker-scaffold8550-snap-gene-0.8, maker-scaffold8552-augustus-gene-0.19, maker-scaffold8554-augustus-gene-0.31, maker-scaffold8554-snap-gene-1.19, maker-scaffold856-snap-gene-0.11, maker-scaffold8560-augustus-gene-0.11, maker-scaffold8564-augustus-gene-0.40, maker-scaffold8564-snap-gene-0.44, maker-scaffold857-snap-gene-0.29, maker-scaffold8573-augustus-gene-0.23, maker-scaffold8587-augustus-gene-0.15, maker-scaffold8589-snap-gene-0.19, maker-scaffold8591-snap-gene-0.5, maker-scaffold8601-snap-gene-0.41,
maker-scaffold8601-snap-gene-0.44, maker-scaffold8604-augustus-gene-0.12, maker-scaffold8621-snap-gene-0.35, maker-scaffold8623-augustus-gene-0.52, maker-scaffold8624-augustus-gene-0.14, maker-scaffold864-snap-gene-1.26, maker-scaffold865-snap-gene-0.39, maker-scaffold8652-augustus-gene-0.21, maker-scaffold8652-augustus-gene-0.23, maker-scaffold8652-snap-gene-0.31, maker-scaffold8667-augustus-gene-0.13, maker-scaffold8669-augustus-gene-0.5, maker-scaffold867-snap-gene-1.32, maker-scaffold8674-snap-gene-0.20, maker-scaffold869-augustus-gene-0.26, maker-scaffold869-augustus-gene-0.29, maker-scaffold869-snap-gene-0.32, maker-scaffold8691-snap-gene-0.22, maker-scaffold87-snap-gene-0.34, maker-scaffold8705-snap-gene-0.29, maker-scaffold8719-snap-gene-0.21, maker-scaffold8735-augustus-gene-0.8, maker-scaffold8735-snap-gene-0.9, maker-scaffold8743-augustus-gene-0.1, maker-scaffold8752-snap-gene-0.7,
maker-scaffold8756-augustus-gene-0.12, maker-scaffold8756-snap-gene-0.17, maker-scaffold8780-snap-gene-0.27, maker-scaffold8782-augustus-gene-0.4, maker-scaffold879-augustus-gene-1.36, maker-scaffold8794-augustus-gene-0.11, maker-scaffold8798-snap-gene-0.19, maker-scaffold8798-snap-gene-0.22, maker-scaffold880-snap-gene-1.33, maker-scaffold8800-augustus-gene-0.42, maker-scaffold8810-snap-gene-0.46, maker-scaffold8817-augustus-gene-0.15, maker-scaffold882-augustus-gene-0.33, maker-scaffold882-snap-gene-1.63, maker-scaffold883-augustus-gene-1.37, maker-scaffold883-augustus-gene-3.30, maker-scaffold883-augustus-gene-3.31, maker-scaffold883-augustus-gene-3.33, maker-scaffold883-snap-gene-2.52, maker-scaffold883-snap-gene-4.53, maker-scaffold8837-augustus-gene-0.43, maker-scaffold8847-snap-gene-0.24, maker-scaffold8850-snap-gene-0.3, maker-scaffold8859-snap-gene-0.36, maker-scaffold8866-augustus-gene-0.26,
maker-scaffold8866-snap-gene-0.28, maker-scaffold8891-augustus-gene-0.31, maker-scaffold89-augustus-gene-0.25, maker-scaffold89-augustus-gene-0.26, maker-scaffold89-augustus-gene-1.38, maker-scaffold890-snap-gene-0.36, maker-scaffold890-snap-gene-1.28, maker-scaffold891-snap-gene-0.8, maker-scaffold893-augustus-gene-0.12, maker-scaffold8935-snap-gene-0.18, maker-scaffold895-snap-gene-0.45, maker-scaffold8955-augustus-gene-0.9, maker-scaffold8964-augustus-gene-0.30, maker-scaffold8973-augustus-gene-0.28, maker-scaffold90-augustus-gene-1.46, maker-scaffold900-augustus-gene-0.23, maker-scaffold900-augustus-gene-0.24, maker-scaffold9005-augustus-gene-0.28, maker-scaffold9010-snap-gene-0.11, maker-scaffold9010-snap-gene-0.12, maker-scaffold9013-augustus-gene-0.26, maker-scaffold9015-snap-gene-0.37, maker-scaffold902-augustus-gene-0.42, maker-scaffold902-augustus-gene-0.45, maker-scaffold902-snap-gene-1.32,
maker-scaffold904-augustus-gene-0.34, maker-scaffold904-augustus-gene-0.35, maker-scaffold904-augustus-gene-1.44, maker-scaffold9042-augustus-gene-0.38, maker-scaffold9047-snap-gene-0.13, maker-scaffold9056-snap-gene-0.5, maker-scaffold906-snap-gene-0.54, maker-scaffold9064-augustus-gene-0.27, maker-scaffold9064-snap-gene-1.32, maker-scaffold9069-augustus-gene-0.22, maker-scaffold9069-snap-gene-0.30, maker-scaffold907-augustus-gene-0.31, maker-scaffold907-snap-gene-1.38, maker-scaffold9087-augustus-gene-0.50, maker-scaffold9087-augustus-gene-0.57, maker-scaffold9092-snap-gene-0.59, maker-scaffold9093-augustus-gene-0.6, maker-scaffold913-augustus-gene-0.23, maker-scaffold913-augustus-gene-0.25, maker-scaffold914-snap-gene-1.54, maker-scaffold9144-augustus-gene-0.17, maker-scaffold9162-augustus-gene-0.43, maker-scaffold9167-augustus-gene-0.21, maker-scaffold9168-augustus-gene-0.14, maker-scaffold9179-augustus-gene-0.12,
maker-scaffold9180-snap-gene-0.13, maker-scaffold9182-augustus-gene-0.36, maker-scaffold9182-augustus-gene-0.42, maker-scaffold9182-snap-gene-0.45, maker-scaffold9182-snap-gene-0.47, maker-scaffold919-snap-gene-0.26, maker-scaffold9191-augustus-gene-0.11, maker-scaffold9193-augustus-gene-0.27, maker-scaffold9193-augustus-gene-1.15, maker-scaffold9204-augustus-gene-0.16, maker-scaffold921-snap-gene-1.9, maker-scaffold9213-snap-gene-0.26, maker-scaffold9216-augustus-gene-0.21, maker-scaffold9223-augustus-gene-0.21, maker-scaffold9235-snap-gene-0.21, maker-scaffold9237-augustus-gene-0.31, maker-scaffold9246-augustus-gene-0.18, maker-scaffold925-augustus-gene-0.30, maker-scaffold925-snap-gene-2.41, maker-scaffold925-snap-gene-2.43, maker-scaffold9251-snap-gene-0.13, maker-scaffold926-augustus-gene-0.32, maker-scaffold9268-snap-gene-0.41, maker-scaffold9276-snap-gene-0.38, maker-scaffold9276-snap-gene-1.48,
maker-scaffold9283-augustus-gene-0.21, maker-scaffold929-snap-gene-0.25, maker-scaffold929-snap-gene-0.27, maker-scaffold9292-snap-gene-0.15, maker-scaffold931-augustus-gene-1.25, maker-scaffold931-augustus-gene-2.33, maker-scaffold9319-augustus-gene-0.34, maker-scaffold9319-snap-gene-0.40, maker-scaffold9319-snap-gene-1.20, maker-scaffold9320-snap-gene-0.37, maker-scaffold9327-snap-gene-0.19, maker-scaffold933-snap-gene-1.35, maker-scaffold9334-augustus-gene-0.28, maker-scaffold935-snap-gene-0.34, maker-scaffold9362-augustus-gene-0.6, maker-scaffold9365-snap-gene-0.44, maker-scaffold9365-snap-gene-0.45, maker-scaffold937-augustus-gene-0.39, maker-scaffold937-snap-gene-0.53, maker-scaffold9387-augustus-gene-0.31, maker-scaffold939-augustus-gene-0.35, maker-scaffold94-augustus-gene-0.41, maker-scaffold94-augustus-gene-0.43, maker-scaffold94-augustus-gene-0.48, maker-scaffold940-augustus-gene-0.37,
maker-scaffold940-augustus-gene-2.22, maker-scaffold940-augustus-gene-2.25, maker-scaffold941-augustus-gene-1.30, maker-scaffold941-snap-gene-0.40, maker-scaffold9418-snap-gene-0.40, maker-scaffold9418-snap-gene-0.42, maker-scaffold942-snap-gene-0.34, maker-scaffold942-snap-gene-2.39, maker-scaffold942-snap-gene-2.45, maker-scaffold944-augustus-gene-1.39, maker-scaffold944-snap-gene-0.17, maker-scaffold944-snap-gene-0.20, maker-scaffold9442-augustus-gene-0.39, maker-scaffold9464-augustus-gene-0.15, maker-scaffold9471-snap-gene-0.29, maker-scaffold9471-snap-gene-0.30, maker-scaffold9471-snap-gene-0.35, maker-scaffold9472-augustus-gene-0.28, maker-scaffold9472-snap-gene-0.37, maker-scaffold9475-snap-gene-0.17, maker-scaffold948-augustus-gene-0.14, maker-scaffold948-augustus-gene-0.15, maker-scaffold948-snap-gene-0.21, maker-scaffold9483-augustus-gene-0.28, maker-scaffold9483-snap-gene-0.39,
maker-scaffold9504-augustus-gene-0.36, maker-scaffold952-snap-gene-0.5, maker-scaffold9522-snap-gene-0.10, maker-scaffold9534-augustus-gene-0.5, maker-scaffold9534-snap-gene-0.8, maker-scaffold954-snap-gene-0.49, maker-scaffold954-snap-gene-0.54, maker-scaffold9543-augustus-gene-0.30, maker-scaffold9543-snap-gene-0.40, maker-scaffold9544-augustus-gene-0.23, maker-scaffold955-augustus-gene-0.33, maker-scaffold955-snap-gene-2.56, maker-scaffold955-snap-gene-2.57, maker-scaffold955-snap-gene-2.59, maker-scaffold9553-augustus-gene-0.26, maker-scaffold957-augustus-gene-0.36, maker-scaffold958-augustus-gene-0.36, maker-scaffold958-augustus-gene-0.37, maker-scaffold958-snap-gene-0.47, maker-scaffold9581-augustus-gene-0.4, maker-scaffold9587-snap-gene-0.23, maker-scaffold960-snap-gene-0.32, maker-scaffold960-snap-gene-1.35, maker-scaffold9608-augustus-gene-0.30, maker-scaffold9617-snap-gene-0.18,
maker-scaffold9623-snap-gene-0.34, maker-scaffold9640-augustus-gene-0.27, maker-scaffold9640-augustus-gene-0.30, maker-scaffold9640-augustus-gene-0.31, maker-scaffold9643-augustus-gene-0.14, maker-scaffold9643-snap-gene-0.18, maker-scaffold9647-augustus-gene-0.21, maker-scaffold966-snap-gene-0.33, maker-scaffold9661-snap-gene-0.11, maker-scaffold967-augustus-gene-0.4, maker-scaffold967-augustus-gene-0.5, maker-scaffold968-augustus-gene-1.11, maker-scaffold968-snap-gene-0.32, maker-scaffold968-snap-gene-0.34, maker-scaffold9682-augustus-gene-0.25, maker-scaffold9685-snap-gene-0.7, maker-scaffold9688-snap-gene-0.16, maker-scaffold97-augustus-gene-0.22, maker-scaffold97-snap-gene-2.25, maker-scaffold9713-snap-gene-0.45, maker-scaffold972-augustus-gene-0.29, maker-scaffold972-augustus-gene-0.31, maker-scaffold972-snap-gene-1.27, maker-scaffold9720-augustus-gene-0.10, maker-scaffold973-snap-gene-1.25,
maker-scaffold973-snap-gene-3.39, maker-scaffold9736-augustus-gene-0.7, maker-scaffold9738-augustus-gene-0.25, maker-scaffold974-augustus-gene-0.44, maker-scaffold974-snap-gene-1.38, maker-scaffold9748-snap-gene-0.10, maker-scaffold9750-augustus-gene-0.42, maker-scaffold9750-snap-gene-0.55, maker-scaffold9758-augustus-gene-0.4, maker-scaffold9768-augustus-gene-0.37, maker-scaffold9774-augustus-gene-0.19, maker-scaffold9774-snap-gene-0.21, maker-scaffold9786-augustus-gene-0.32, maker-scaffold9786-snap-gene-0.43, maker-scaffold9786-snap-gene-0.47, maker-scaffold9806-snap-gene-0.32, maker-scaffold981-augustus-gene-2.37, maker-scaffold981-augustus-gene-2.38, maker-scaffold9823-snap-gene-0.16, maker-scaffold983-augustus-gene-0.39, maker-scaffold983-augustus-gene-0.41, maker-scaffold9831-snap-gene-0.26, maker-scaffold9832-augustus-gene-0.3, maker-scaffold9839-snap-gene-0.31, maker-scaffold9846-augustus-gene-0.26,
maker-scaffold9846-snap-gene-0.29, maker-scaffold985-augustus-gene-0.25, maker-scaffold9860-snap-gene-0.33, maker-scaffold9863-augustus-gene-0.22, maker-scaffold9872-snap-gene-0.36, maker-scaffold988-snap-gene-1.45, maker-scaffold9896-augustus-gene-0.29, maker-scaffold9896-augustus-gene-1.37, maker-scaffold9896-augustus-gene-1.38, maker-scaffold9896-snap-gene-0.40, maker-scaffold9899-snap-gene-0.5, maker-scaffold99-augustus-gene-0.35, maker-scaffold99-snap-gene-0.37, maker-scaffold990-snap-gene-0.48, maker-scaffold9910-snap-gene-0.18, maker-scaffold9918-augustus-gene-0.26, maker-scaffold993-snap-gene-1.9, maker-scaffold9948-snap-gene-0.19, maker-scaffold9952-snap-gene-0.16, maker-scaffold9955-augustus-gene-0.21, maker-scaffold9971-augustus-gene-0.10, maker-scaffold9972-augustus-gene-0.47, maker-scaffold9972-augustus-gene-0.48, maker-scaffold9972-augustus-gene-1.37, maker-scaffold9972-snap-gene-1.51,
maker-scaffold9975-augustus-gene-0.47, maker-scaffold9975-augustus-gene-0.48, maker-scaffold9975-snap-gene-0.52, maker-scaffold9978-augustus-gene-0.44, maker-scaffold9990-augustus-gene-0.2, maker-scaffold9992-augustus-gene-0.30, snap_masked-C8344849-abinit-gene-0.1, snap_masked-C8507287-abinit-gene-0.1, snap_masked-scaffold100-abinit-gene-0.11, snap_masked-scaffold1004-abinit-gene-0.34, snap_masked-scaffold10041-abinit-gene-0.11, snap_masked-scaffold10043-abinit-gene-0.4, snap_masked-scaffold10048-abinit-gene-0.19, snap_masked-scaffold1008-abinit-gene-1.20, snap_masked-scaffold10085-abinit-gene-0.25, snap_masked-scaffold1015-abinit-gene-0.8, snap_masked-scaffold10161-abinit-gene-0.26, snap_masked-scaffold10177-abinit-gene-0.7, snap_masked-scaffold1023-abinit-gene-0.18, snap_masked-scaffold10243-abinit-gene-0.5, snap_masked-scaffold10268-abinit-gene-0.21, snap_masked-scaffold10391-abinit-gene-0.7, snap_masked-scaffold10414-abinit-gene-0.17, snap_masked-scaffold10416-abinit-gene-0.19, snap_masked-scaffold10437-abinit-gene-0.17,
snap_masked-scaffold10453-abinit-gene-0.33, snap_masked-scaffold10471-abinit-gene-0.14, snap_masked-scaffold105-abinit-gene-4.18, snap_masked-scaffold105-abinit-gene-4.35, snap_masked-scaffold105-abinit-gene-5.33, snap_masked-scaffold1051-abinit-gene-0.19, snap_masked-scaffold1051-abinit-gene-0.29, snap_masked-scaffold1051-abinit-gene-0.38, snap_masked-scaffold10511-abinit-gene-0.19, snap_masked-scaffold1052-abinit-gene-0.16, snap_masked-scaffold1057-abinit-gene-2.23, snap_masked-scaffold10598-abinit-gene-0.18, snap_masked-scaffold1062-abinit-gene-3.31, snap_masked-scaffold10638-abinit-gene-0.35, snap_masked-scaffold1068-abinit-gene-0.13, snap_masked-scaffold1068-abinit-gene-1.18, snap_masked-scaffold1069-abinit-gene-2.20, snap_masked-scaffold10721-abinit-gene-0.6, snap_masked-scaffold1073-abinit-gene-1.24, snap_masked-scaffold10732-abinit-gene-0.3, snap_masked-scaffold10777-abinit-gene-0.0, snap_masked-scaffold1083-abinit-gene-3.16, snap_masked-scaffold1088-abinit-gene-0.3, snap_masked-scaffold109-abinit-gene-0.26, snap_masked-scaffold1091-abinit-gene-0.25,
snap_masked-scaffold10916-abinit-gene-0.10, snap_masked-scaffold10960-abinit-gene-1.28, snap_masked-scaffold1097-abinit-gene-0.12, snap_masked-scaffold1098-abinit-gene-3.18, snap_masked-scaffold11043-abinit-gene-0.8, snap_masked-scaffold1109-abinit-gene-1.25, snap_masked-scaffold11106-abinit-gene-0.15, snap_masked-scaffold11106-abinit-gene-1.10, snap_masked-scaffold1111-abinit-gene-0.9, snap_masked-scaffold1118-abinit-gene-1.20, snap_masked-scaffold1118-abinit-gene-2.20, snap_masked-scaffold11190-abinit-gene-0.30, snap_masked-scaffold11369-abinit-gene-0.2, snap_masked-scaffold1142-abinit-gene-1.20, snap_masked-scaffold1145-abinit-gene-0.12, snap_masked-scaffold1146-abinit-gene-1.20, snap_masked-scaffold1146-abinit-gene-1.23, snap_masked-scaffold11490-abinit-gene-0.10, snap_masked-scaffold11508-abinit-gene-0.1, snap_masked-scaffold11577-abinit-gene-0.5, snap_masked-scaffold116-abinit-gene-1.12, snap_masked-scaffold1170-abinit-gene-2.15, snap_masked-scaffold1170-abinit-gene-2.28, snap_masked-scaffold1171-abinit-gene-0.15, snap_masked-scaffold1171-abinit-gene-1.19,
snap_masked-scaffold118-abinit-gene-1.41, snap_masked-scaffold1186-abinit-gene-1.11, snap_masked-scaffold11917-abinit-gene-0.15, snap_masked-scaffold11922-abinit-gene-0.16, snap_masked-scaffold1197-abinit-gene-3.36, snap_masked-scaffold12097-abinit-gene-0.6, snap_masked-scaffold1218-abinit-gene-0.11, snap_masked-scaffold12260-abinit-gene-0.3, snap_masked-scaffold1231-abinit-gene-0.13, snap_masked-scaffold12359-abinit-gene-0.6, snap_masked-scaffold1236-abinit-gene-0.31, snap_masked-scaffold12369-abinit-gene-0.21, snap_masked-scaffold1239-abinit-gene-0.17, snap_masked-scaffold1240-abinit-gene-1.33, snap_masked-scaffold1245-abinit-gene-0.12, snap_masked-scaffold12628-abinit-gene-0.12, snap_masked-scaffold1265-abinit-gene-0.19, snap_masked-scaffold1277-abinit-gene-0.17, snap_masked-scaffold1278-abinit-gene-0.21, snap_masked-scaffold1278-abinit-gene-0.24, snap_masked-scaffold1287-abinit-gene-0.17, snap_masked-scaffold1287-abinit-gene-1.6, snap_masked-scaffold1288-abinit-gene-0.8, snap_masked-scaffold1291-abinit-gene-0.13, snap_masked-scaffold12917-abinit-gene-0.9
